Organism: Paracoccus lutimaris. Proteins placed by automatic annotation (unreviewed entries).

Member: enoyl-[acyl-carrier-protein] reductase (NADH) (EC 1.3.1.9). Genes: DFP89_11059 (A0A368YUZ7), DFP89_107164 (A0A368YXC1), DFP89_10710 (A0A368Z0H1), DFP89_103117 (A0A368Z3T1)
  a 2,3-saturated acyl-[ACP] + NAD(+) = a (2E)-enoyl-[ACP] + NADH + H(+) [RHEA:10240]
Member: beta-ketoacyl-[acyl-carrier-protein] synthase III (EC 2.3.1.180). Genes: fabH (DFP89_10887, A0A368YV99)
  malonyl-[ACP] + acetyl-CoA + H(+) = 3-oxobutanoyl-[ACP] + CO2 + CoA [RHEA:12080]
Member: 3-hydroxyacyl-[acyl-carrier-protein] dehydratase (EC 4.2.1.59). Genes: DFP89_11057 (A0A368YVT9)
  a (3R)-hydroxyacyl-[ACP] = a (2E)-enoyl-[ACP] + H2O [RHEA:13097]
Member: 3-oxoacyl-[acyl-carrier-protein] reductase (EC 1.1.1.100). Genes: DFP89_11577 (A0A368YMD6)
  a (3R)-hydroxyacyl-[ACP] + NADP(+) = a 3-oxoacyl-[ACP] + NADPH + H(+) [RHEA:17397]
Member: beta-ketoacyl-[acyl-carrier-protein] synthase I (EC 2.3.1.41); beta-ketoacyl-[acyl-carrier-protein] synthase II (EC 2.3.1.179). Genes: DFP89_10556 (A0A368Z006)
  a fatty acyl-[ACP] + malonyl-[ACP] + H(+) = a 3-oxoacyl-[ACP] + holo-[ACP] + CO2 [RHEA:22836]
  (9Z)-hexadecenoyl-[ACP] + malonyl-[ACP] + H(+) = 3-oxo-(11Z)-octadecenoyl-[ACP] + holo-[ACP] + CO2 [RHEA:55040]
Other members. Genes: acpP (DFP89_11576, A0A368YME5), DFP89_101192 (A0A368ZB85)

Pathway: fatty acid biosynthesis (lipid metabolism) in Paracoccus lutimaris.
